Hydrogen sulfide biosynthesis in Candidatus Nitrosopumilus sediminis

Class: Sulfur metabolism. Proteins placed by automatic annotation (unreviewed entries).

Sub-pathway: sulfite from sulfate
Step 1 of 3: sulfate adenylyltransferase (EC 2.7.7.4). Genes: sat (NSED_09875, K0BHI2)
  sulfate + ATP + H(+) = adenosine 5'-phosphosulfate + diphosphate [RHEA:18133]
Step 2 of 3: adenylyl-sulfate kinase (EC 2.7.1.25). Genes: NSED_09755 (K0BE57)
  adenosine 5'-phosphosulfate + ATP = 3'-phosphoadenylyl sulfate + ADP + H(+) [RHEA:24152]
